Organism: Aegilops tauschii
Source: MapMan bin assignment (PLAZA 5.0)

Genes assigned to this bin (4):
AET1Gv20685200, AET3Gv20368000, AET3Gv20799000, AET7Gv21168500

MapMan bin: Protein biosynthesis > ribosome biogenesis > small ribosomal subunit (SSU) > SSU proteome > component RPS15a
Identifier: 17.1.3.1.17
Parent bin: Protein biosynthesis > ribosome biogenesis > small ribosomal subunit (SSU) > SSU proteome
